Transport, Outer Membrane in Bacillus koreensis DSM 16467
Subsystem of EMBL GEMs Bacillus koreensis DSM 16467, a genome-scale metabolic model of Bacillus koreensis DSM 16467. It holds 21 reactions and 2 genes.
The model file names no subsystems; reactions are grouped by the subsystem or pathway that their identifiers have in BiGG, VMH, KEGG or MetaCyc, so a group may be only a fragment of its pathway.

- 2-Dehydro-D-gluconate [extracellular space] ⇌ 2-Dehydro-D-gluconate [periplasm]. Ketogluconate transport via diffusion  extracellular to periplasm, no gene assigned.
- 3-Methylbutanoic acid [extracellular space] ⇌ 3-Methylbutanoic acid [periplasm]. 3-methylbutanoic acid transport via diffusion (extracellular to periplasm), encoded by WP_053402039.1.
- Adenosine [extracellular space] ⇌ Adenosine [periplasm]. Adenosine transport via diffusion (extracellular to periplasm), no gene assigned.
- Benzoate [extracellular space] ⇌ Benzoate [periplasm]. Benzoate transport via diffusion (extracellular to periplasm), encoded by WP_053402039.1.
- Catechol [extracellular space] ⇌ Catechol [periplasm]. Catechol transport via diffusion  extracellular to periplasm, no gene assigned.
- Chromate [extracellular space] ⇌ Chromate [periplasm]. Cromate transport via diffusion (extracellular to periplasm), encoded by WP_053402039.1.
- Dodecanoate (n-C12:0) [extracellular space] → Dodecanoate (n-C12:0) [periplasm]. Fatty acid (dodecanoate) transport via facilitated irreversible diffusion (extracellular to periplasm), no gene assigned.
- Ferrioxamine-E-fe [extracellular space] ⇌ Ferrioxamine-E-fe [periplasm]. Ferrioxamine E fe transport via diffusion extracellular to periplasm, no gene assigned.
- Guanine [extracellular space] ⇌ Guanine [periplasm]. Guanine transport via diffusion (extracellular to periplasm), encoded by WP_053402039.1.
- Hexadecanoate (n-C16:0) [extracellular space] → Hexadecanoate (n-C16:0) [periplasm]. Hexadecanoate transport via facilitated irreversible diffusion (extracellular to periplasm), no gene assigned.
- Hexadecenoate (n-C16:1) [extracellular space] → Hexadecenoate (n-C16:1) [periplasm]. Hexadecenoate transport via facilitated irreversible diffusion (extracellular to periplasm), no gene assigned.
- 4-Hydroxyphenylacetate [extracellular space] ⇌ 4-Hydroxyphenylacetate [periplasm]. 4-hydroxyphenylacetate transport via diffusion (extracellular to periplasm), encoded by WP_053400065.1.
- Octadecanoate (n-C18:0) [extracellular space] → Octadecanoate (n-C18:0) [periplasm]. Octadecanoate transport via facilitated irreversible diffusion (extracellular to periplasm), no gene assigned.
- Octadecenoate (n-C18:1) [extracellular space] → Octadecenoate (n-C18:1) [periplasm]. Octadecenoate (n-C18:1) transport via facilitated irreversible diffusion (extracellular to periplasm), no gene assigned.
- Oxalate [extracellular space] ⇌ Oxalate [periplasm]. Oxalate:Formate antiporter (extracellular to periplasm), encoded by WP_053402039.1.
- Protoheme [periplasm] → Protoheme [extracellular space]. Protoheme transport irreversible out via diffusion (periplasm to extracellular), no gene assigned.
- 1-Propanol [extracellular space] ⇌ 1-Propanol [periplasm]. Propanol transport via diffusion (extracellular to periplasm), encoded by WP_053402039.1.
- Toluene [extracellular space] ⇌ Toluene [periplasm]. Toluene  outer membrane porin transport, encoded by WP_053402039.1.
- Tetradecanoate (n-C14:0) [extracellular space] → Tetradecanoate (n-C14:0) [periplasm]. Tetradecanoate transport via facilitated irreversible diffusion (extracellular to periplasm), no gene assigned.
- Tetradecenoate (n-C14:1) [extracellular space] → Tetradecenoate (n-C14:1) [periplasm]. Tetradecenoate transport via facilitated irreversible diffusion (extracellular to periplasm), no gene assigned.
- Uridine [extracellular space] ⇌ Uridine [periplasm]. Uridine transport via diffusion (extracellular to periplasm), no gene assigned.